One subsystem of AGORA2 Bacteroides thetaiotaomicron ERR1022331, a genome-scale metabolic model of Bacteroides thetaiotaomicron ERR1022331, version 2.01: 12 reactions and 13 genes.

reaction | equation | compartment | EC | gene rule | PMID
arabinose-5-phosphate isomerase | D-ribulose 5-phosphate(2-) ⇌ D-Arabinose 5-phosphate | cytosol | 5.3.1.13 | ERR1022331.contigs.RAST.CDS.2864 | -
altronate hydrolase | D-Altronate → 2-Dehydro-3-deoxy-D-gluconate + Water | cytosol | 4.2.1.7 | ERR1022331.contigs.RAST.CDS.3655 | -
2-dehydro-3-deoxygluconokinase | 2-Dehydro-3-deoxy-D-gluconate + ATP → 2-Dehydro-3-deoxy-D-gluconate 6-phosphate + ADP + proton | cytosol | 2.7.1.178, 2.7.1.45 | ERR1022331.contigs.RAST.CDS.3657 | -
L-arabinose isomerase | L-arabinose ⇌ L-Ribulose | cytosol | 5.3.1.4 | ERR1022331.contigs.RAST.CDS.531 | -
glucuronate isomerase (D-glucuronate) | D-glucuronate ⇌ D-Fructuronate | cytosol | 5.3.1.12 | ERR1022331.contigs.RAST.CDS.2186 | -
Mannonate oxidoreductase | D-Mannonate + Nicotinamide adenine dinucleotide ⇌ D-Fructuronate + proton + Nicotinamide adenine dinucleotide - reduced | cytosol | 1.1.1.57 | ERR1022331.contigs.RAST.CDS.4345 or ERR1022331.contigs.RAST.CDS.3228 | -
glucuronate isomerase (D-galacturonate) | D-Galacturonate ⇌ D-Tagaturonate | cytosol | 5.3.1.12 | ERR1022331.contigs.RAST.CDS.2186 | -
tagaturonate reductase | D-Altronate + Nicotinamide adenine dinucleotide ⇌ proton + Nicotinamide adenine dinucleotide - reduced + D-Tagaturonate | cytosol | 1.1.1.58 | ERR1022331.contigs.RAST.CDS.2188 | -
D-mannonate hydrolyase | D-Mannonate → 2-Dehydro-3-deoxy-D-gluconate + Water | cytosol | 4.2.1.8 | ERR1022331.contigs.RAST.CDS.3229 or ERR1022331.contigs.RAST.CDS.4346 | -
L-ribulose-phosphate 4-epimerase | L-Ribulose 5-phosphate ⇌ D-xylulose 5-phosphate(2-) | cytosol | 5.1.3.4 | ERR1022331.contigs.RAST.CDS.532 | -
Rhamnulokinase | ATP + L-xylulose ⇌ ADP + proton + L-Xylulose 1-phosphate | cytosol | 2.7.1.5 | ERR1022331.contigs.RAST.CDS.309 | -
xylose isomerase | aldehydo-D-xylose ⇌ D-xylulose | cytosol | 5.3.1.5 | ERR1022331.contigs.RAST.CDS.2149 | -

Genes: ERR1022331.contigs.RAST.CDS.2864, ERR1022331.contigs.RAST.CDS.3655, ERR1022331.contigs.RAST.CDS.531, ERR1022331.contigs.RAST.CDS.3657, ERR1022331.contigs.RAST.CDS.2186, ERR1022331.contigs.RAST.CDS.4345, ERR1022331.contigs.RAST.CDS.3228, ERR1022331.contigs.RAST.CDS.3229, ERR1022331.contigs.RAST.CDS.4346, ERR1022331.contigs.RAST.CDS.532, ERR1022331.contigs.RAST.CDS.309, ERR1022331.contigs.RAST.CDS.2188, ERR1022331.contigs.RAST.CDS.2149

Subsystem: Pentose and glucuronate interconversions